One subsystem of EMBL GEMs Glaciecola punicea ACAM 611, a genome-scale metabolic model of Glaciecola punicea ACAM 611: 5 reactions and 4 genes.
The model file names no subsystems; reactions are grouped by the subsystem or pathway that their identifiers have in BiGG, VMH, KEGG or MetaCyc, so a group may be only a fragment of its pathway.

- Agmatine + H2O => H+ + Ammonium + N-Carbamoylputrescine in the cytosol. Agmatine deaminase (EC 3.5.3.12), encoded by WP_081483878.1.
- 2 H+ + 2 H2O + N-Carbamoylputrescine => Bicarbonate + Ammonium + Putrescine in the cytosol. N-carbamoylputrescine amidohydrolase, encoded by WP_006005364.1.
- Allantoin + H2O => Allantoate + H+ in the cytosol. Allantoinase (EC 3.5.2.5), encoded by WP_006002858.1.
- 3 Menaquinol 8 [cytosol] + 2 H+ [periplasm] + Nitrite [periplasm] => 3 Menaquinone 8 [cytosol] + 2 H2O [periplasm] + Ammonium [periplasm]. Nitrite Reductase (Menaquinole-8, periplasm), no gene assigned.
- 2 H+ + H2O + (-)-Ureidoglycolate => CO2 + Glyoxylate + 2 Ammonium in the cytosol. Ureidoglycolate hydrolase (EC 3.5.3.19), encoded by WP_006002859.1.

Genes: WP_081483878.1, WP_006002858.1, WP_006005364.1, WP_006002859.1

Subsystem: Nitrogen metabolism